Thymidylate biosynthesis in Aquabacterium olei NBRC 110486

Genome GCF_003100395.1 (Betaproteobacteria); 5 of 7 orthologous groups present.

- NrdD, Anaerobic ribonucleoside-triphosphate reductase (COG1328; EC 1.1.98.6): DEH84_RS18345 (WP_170119689.1, 593 aa)
- Dcd, dCTP deaminase (COG0717; EC 3.5.4.13): DEH84_RS09945 (WP_109036720.1, 189 aa)
- Dut, dUTP pyrophosphatase (dUTPase) (COG0756; EC 3.6.1.23): DEH84_RS05980 (WP_109035664.1, 150 aa)
- ThyA, Thymidylate synthase (COG0207; EC 2.1.1.45): DEH84_RS10675 (WP_245932774.1, 264 aa)
- Tmk, Thymidylate kinase (COG0125; EC 2.7.4.9): DEH84_RS09270 (WP_109036600.1, 206 aa)
Not found in this genome: Dut2 (COG4508), ThyX (COG1351)
